Organism: Medicago truncatula
Source: MapMan bin assignment (PLAZA 5.0)

Ubiquitin-fold (1):
Medtr8g020500

Regulatory factor (1):
Medtr5g076920

Regulatory factor (3):
Medtr3g075400, Medtr4g104380, Medtr4g007500

E2 (1):
Medtr8g010140

MapMan bin: Protein homeostasis > autophagy > phagophore expansion > ATG12-ATG5-ATG16 conjugation system
Identifier: 19.3.3.3
Parent bin: Protein homeostasis > autophagy > phagophore expansion
Child terms with annotated genes: Protein homeostasis > autophagy > phagophore expansion > ATG12-ATG5-ATG16 conjugation system > ubiquitin-fold protein (ATG12) (1); Protein homeostasis > autophagy > phagophore expansion > ATG12-ATG5-ATG16 conjugation system > regulatory factor (ATG5) (1); Protein homeostasis > autophagy > phagophore expansion > ATG12-ATG5-ATG16 conjugation system > regulatory factor (ATG16) (3); Protein homeostasis > autophagy > phagophore expansion > ATG12-ATG5-ATG16 conjugation system > ATG12-conjugation E2 protein (ATG10) (1)
